A KEGG organism pathway
Organism: Bacterioplanoides sp. SCSIO 12839 (Prokaryotes > Bacteria > other Gammaproteobacteria > Bacterioplanoides)
Derived from the reference map by orthology, which does not show that the pathway is active here.
Only part of this genome's gene assignments is listed here.

## Reaction sequence 1
Step 1: L-Aspartate => 4-Phospho-L-aspartate. ATP + L-Aspartate <=> ADP + 4-Phospho-L-aspartate (R00480, EC 2.7.2.4). Catalysed by aspartate kinase: KFF03_13840.
Step 2: 4-Phospho-L-aspartate => L-Aspartate 4-semialdehyde. L-Aspartate 4-semialdehyde + Orthophosphate + NADP+ <=> 4-Phospho-L-aspartate + NADPH + H+ (R02291, EC 1.2.1.11). Catalysed by aspartate-semialdehyde dehydrogenase: asd (KFF03_07875).
Step 3: L-Aspartate 4-semialdehyde <=> L-Homoserine. L-Homoserine + NAD+ <=> L-Aspartate 4-semialdehyde + NADH + H+ (R01773, EC 1.1.1.3). Catalysed by homoserine dehydrogenase: KFF03_05545. Alternatively: L-Homoserine + NADP+ <=> L-Aspartate 4-semialdehyde + NADPH + H+ (R01775, EC 1.1.1.3). Catalysed by homoserine dehydrogenase: KFF03_05545.
Step 4: L-Homoserine => O-Phospho-L-homoserine. ATP + L-Homoserine <=> ADP + O-Phospho-L-homoserine (R01771, EC 2.7.1.39). Catalysed by phosphoserine / homoserine phosphotransferase: thrH (KFF03_09475).
Step 5: O-Phospho-L-homoserine => L-Threonine. O-Phospho-L-homoserine + H2O <=> L-Threonine + Orthophosphate (R01466, EC 4.2.3.1). Catalysed by threonine synthase: KFF03_04965.

## Reaction sequence 2
Step 1: L-Aspartate => 4-Phospho-L-aspartate. Reaction R00480 (KFF03_13840), as in step 1 of reaction sequence 1.
Step 2: 4-Phospho-L-aspartate => L-Aspartate 4-semialdehyde. Reaction R02291 (asd), as in step 2 of reaction sequence 1.
Step 3: L-Aspartate 4-semialdehyde => L-2,4-Diaminobutanoate. L-Glutamate + L-Aspartate 4-semialdehyde <=> 2-Oxoglutarate + L-2,4-Diaminobutanoate (R06977, EC 2.6.1.76). Catalysed by diaminobutyrate-2-oxoglutarate transaminase: ectB (KFF03_05200).
Step 4: L-2,4-Diaminobutanoate => N(gamma)-Acetyldiaminobutyrate. L-2,4-Diaminobutanoate + Acetyl-CoA <=> N(gamma)-Acetyldiaminobutyrate + CoA (R06978, EC 2.3.1.178). Catalysed by L-2,4-diaminobutyric acid acetyltransferase: ectA (KFF03_05195).
Step 5: N(gamma)-Acetyldiaminobutyrate => Ectoine. N(gamma)-Acetyldiaminobutyrate <=> H2O + Ectoine (R06979, EC 4.2.1.108). Catalysed by L-ectoine synthase: KFF03_05205.

## Reaction sequence 3
Step 1: 3-Phospho-D-glycerate <=> 3-Phosphonooxypyruvate. 3-Phospho-D-glycerate + NAD+ <=> 3-Phosphonooxypyruvate + NADH + H+ (R01513, EC 1.1.1.95). Catalysed by D-3-phosphoglycerate dehydrogenase / 2-oxoglutarate reductase: serA (KFF03_15250).
Step 2: 3-Phosphonooxypyruvate <=> O-Phospho-L-serine. O-Phospho-L-serine + 2-Oxoglutarate <=> 3-Phosphonooxypyruvate + L-Glutamate (R04173, EC 2.6.1.52). Catalysed by phosphoserine aminotransferase: serC (KFF03_06165).
Step 3: O-Phospho-L-serine => L-Serine. O-Phospho-L-serine + H2O <=> L-Serine + Orthophosphate (R00582, EC 3.1.3.3). Catalysed by phosphoserine phosphatase: serB (KFF03_13415); phosphoserine / homoserine phosphotransferase: thrH.

## Reaction sequence 4
Step 1: Choline => Betaine aldehyde. Choline + Acceptor <=> Betaine aldehyde + Reduced acceptor (R01025, EC 1.1.99.1). Catalysed by choline dehydrogenase: betA (KFF03_02245).
Step 2: Betaine aldehyde => Betaine. Betaine aldehyde + NAD+ + H2O <=> Betaine + NADH + 2 H+ (R02565, EC 1.2.1.8). Catalysed by betaine-aldehyde dehydrogenase: betB (KFF03_02240). Alternatively: Betaine aldehyde + NADP+ + H2O <=> Betaine + NADPH + 2 H+ (R02566, EC 1.2.1.8). Catalysed by betaine-aldehyde dehydrogenase: betB.

## Reaction sequence 5
Step 1: Glycine + Lipoylprotein <=> [Protein]-S8-aminomethyldihydrolipoyllysine + CO2 (R03425, EC 1.4.4.2). Catalysed by glycine cleavage system P protein (glycine dehydrogenase): gcvP (KFF03_04495).
Step 2: [Protein]-S8-aminomethyldihydrolipoyllysine + Tetrahydrofolate <=> Dihydrolipoylprotein + 5,10-Methylenetetrahydrofolate + Ammonia (R04125, EC 2.1.2.10). Catalysed by glycine cleavage system T protein (aminomethyltransferase): gcvT (KFF03_04505).
Step 3: Dihydrolipoylprotein => Lipoylprotein. Dihydrolipoylprotein + NAD+ <=> Lipoylprotein + NADH + H+ (R03815, EC 1.8.1.4). Catalysed by dihydrolipoyl dehydrogenase: lpdA (KFF03_10535).
Step 4: From the substrate of step 2: Glycine + Tetrahydrofolate => Ammonia + 5,10-Methylenetetrahydrofolate. Glycine + Tetrahydrofolate + NAD+ <=> 5,10-Methylenetetrahydrofolate + Ammonia + CO2 + NADH + H+ (R01221, EC 1.4.1.27). Catalysed by glycine cleavage system P protein (glycine dehydrogenase): gcvP; dihydrolipoyl dehydrogenase: lpdA; glycine cleavage system T protein (aminomethyltransferase): gcvT; glycine cleavage system H protein: gcvH (KFF03_04500).

## Further reactions
- Glycine <=> L-Serine. 5,10-Methylenetetrahydrofolate + Glycine + H2O <=> Tetrahydrofolate + L-Serine (R00945, EC 2.1.2.1). Catalysed by glycine hydroxymethyltransferase: KFF03_13510.
- L-Serine => Pyruvate. L-Serine <=> Pyruvate + Ammonia (R00220, EC 4.3.1.19). Catalysed by threonine dehydratase: ilvA (KFF03_00660).
- L-Threonine => 2-Oxobutanoate. L-Threonine <=> 2-Oxobutanoate + Ammonia (R00996, EC 4.3.1.19). Catalysed by threonine dehydratase: ilvA.
- L-Serine => Phosphatidylserine. CDP-diacylglycerol + L-Serine <=> CMP + Phosphatidylserine (R01800, EC 2.7.8.8). Catalysed by CDP-diacylglycerol---serine O-phosphatidyltransferase: pssA (KFF03_02020).
- L-Serine => L-Tryptophan. L-Serine + Indoleglycerol phosphate <=> L-Tryptophan + D-Glyceraldehyde 3-phosphate + H2O (R02722, EC 4.2.1.20). Catalysed by tryptophan synthase alpha chain: trpA (KFF03_07900); tryptophan synthase beta chain: trpB (KFF03_07895), KFF03_10095.
- 2-Phospho-D-glycerate <=> 3-Phospho-D-glycerate (R01518, EC 5.4.2.12). Catalysed by 2,3-bisphosphoglycerate-independent phosphoglycerate mutase: gpmI (KFF03_13720).

Name of this pathway: Glycine, serine and threonine metabolism - Bacterioplanoides sp. SCSIO 12839
KEGG pathway bacz00260
Class: Metabolism > Amino acid metabolism

## Modules complete in this genome
- Serine biosynthesis, glycerate-3P => serine (M00020)
- Ectoine biosynthesis, aspartate => ectoine (M00033)
- Threonine biosynthesis, aspartate => homoserine => threonine (M00018)
- Betaine biosynthesis, choline => betaine (M00555)
- Glycine cleavage system (M00621)
